Organism: Petunia axillaris
Source: MapMan bin assignment (PLAZA 5.0)

Genes assigned to this bin (1):
- Peaxi162Scf00880g00322

MapMan bin: Protein biosynthesis > ribosome biogenesis > rRNA biosynthesis > ITS1 rRNA removal > pre-rRNA cleavage factor (SLX9)
Identifier: 17.1.1.8.2
Parent bin: Protein biosynthesis > ribosome biogenesis > rRNA biosynthesis > ITS1 rRNA removal
